Molybdopterin biosynthesis in Rouxiella badensis

Class: Cofactor biosynthesis. Proteins placed by automatic annotation (unreviewed entries).

Member: molybdopterin synthase (EC 2.8.1.12). Genes: moaE (BS640_00615, A0A1X0WKW9)
  2 [molybdopterin-synthase sulfur-carrier protein]-C-terminal-Gly-aminoethanethioate + cyclic pyranopterin phosphate + H2O = molybdopterin + 2 [molybdopterin-synthase sulfur-carrier protein]-C-terminal Gly-Gly + 2 H(+) [RHEA:26333]
Member: molybdopterin adenylyltransferase (EC 2.7.7.75). Genes: BS640_01580 (A0A1X0WK92)
  molybdopterin + ATP + H(+) = adenylyl-molybdopterin + diphosphate [RHEA:31331]
Member: molybdopterin molybdotransferase (EC 2.10.1.1). Genes: BS640_00035 (A0A1X0WKV4)
  adenylyl-molybdopterin + molybdate = Mo-molybdopterin + AMP + H(+) [RHEA:35047]
Member: GTP 3',8-cyclase (EC 4.1.99.22). Genes: moaA (BS640_00635, A0A1X0WL37)
  GTP + AH2 + S-adenosyl-L-methionine = (8S)-3',8-cyclo-7,8-dihydroguanosine 5'-triphosphate + 5'-deoxyadenosine + L-methionine + A + H(+) [RHEA:49576]
Member: cyclic pyranopterin monophosphate synthase (EC 4.6.1.17). Genes: moaC (BS640_00625, A0A1X0WL05)
  (8S)-3',8-cyclo-7,8-dihydroguanosine 5'-triphosphate = cyclic pyranopterin phosphate + diphosphate [RHEA:49580]
Other members. Genes: moaD (BS640_00620, A0A1X0WKZ5), BS640_00630 (A0A1X0WL01)
